Lysosome - Streptomyces auratus
KEGG pathway sauh04142
Organism: Streptomyces auratus (Prokaryotes > Bacteria > Actinomycetota > Streptomyces)
Projected from a reference pathway through KEGG orthologs, so not all of it need apply to this organism.
Class: Cellular Processes > Transport and catabolism

Genes:
SU9_001660: DUF1211 domain-containing protein [K24915]
SU9_029695: alpha-L-fucosidase [K01206; EC 3.2.1.51]
SU9_011855: beta-N-acetylhexosaminidase [K12373; EC 3.2.1.52]
SU9_021415: family 20 glycosylhydrolase [K12373; EC 3.2.1.52]
SU9_004170: exo-alpha-sialidase [K01186; EC 3.2.1.18]
SU9_009140: exo-alpha-sialidase [K01186; EC 3.2.1.18]
SU9_028990: exo-alpha-sialidase [K01186; EC 3.2.1.18]
SU9_011105: beta-N-acetylglucosaminidase domain-containing protein [K01197; EC 3.2.1.35]
SU9_028305: beta-N-acetylglucosaminidase domain-containing protein [K01197; EC 3.2.1.35]
SU9_033500: beta-N-acetylglucosaminidase domain-containing protein [K01197; EC 3.2.1.35]
SU9_029650: metallophosphoesterase [K14379; EC 3.1.3.2]
